A KEGG organism pathway
Organism: Streptococcus toyakuensis (Prokaryotes > Bacteria > Bacilli > Streptococcus)
The steps and any description are KEGG's general ones. This genome's genes are matched to them by orthology.

## Genes
- pnp_2 (STYK_15420): polyribonucleotide nucleotidyltransferase [K00962; EC 2.7.7.8]
- dnaB (STYK_19310): replicative DNA helicase [K02314; EC 5.6.2.3]
- STYK_11240: DNA replication protein DnaC [K02315]
- dnaG (STYK_08950): DNA primase [K02316; EC 2.7.7.101]
- polI (STYK_00310): DNA polymerase I [K02335; EC 2.7.7.7]
- dnaE (STYK_09070): DNA polymerase III subunit alpha [K02337; EC 2.7.7.7]
- dnaN (STYK_00020): DNA polymerase III subunit beta [K02338; EC 2.7.7.7]
- holA (STYK_07240): DNA polymerase III subunit delta [K02340; EC 2.7.7.7]
- holB (STYK_08510): DNA polymerase III subunit delta' [K02341; EC 2.7.7.7]
- dnaQ (STYK_12780): DNA polymerase III subunit epsilon [K02342; EC 2.7.7.7]
- dnaX (STYK_08240): DNA polymerase III subunit gamma/tau [K02343; EC 2.7.7.7]
- ssbB (STYK_03840): single-strand DNA-binding protein [K03111]
- ssbA (STYK_14640): single-strand DNA-binding protein [K03111]
- STYK_05340: replication initiation and membrane attachment protein [K03346]
- ruvA (STYK_18420): Holliday junction ATP-dependent DNA helicase RuvA [K03550]
- ruvB (STYK_17720): holliday junction DNA helicase RuvB [K03551; EC 5.6.2.4]
- recA (STYK_17200): recombination protein RecA [K03553]
- recX (STYK_03890): regulatory protein [K03565]
- recD2 (STYK_16220): exodeoxyribonuclease V alpha subunit [K03581; EC 3.1.11.5]
- recO (STYK_00350): DNA repair protein RecO (recombination protein O) [K03584]
- recF (STYK_19520): DNA replication and repair protein RecF [K03629]
- recN (STYK_09260): DNA repair protein RecN (Recombination protein N) [K03631]
- recG (STYK_05430): ATP-dependent DNA helicase RecG [K03655; EC 5.6.2.4]
- pcrA (STYK_11820): ATP-dependent DNA helicase UvrD/PcrA/SRS2 [K03657; EC 5.6.2.4]
- recU (STYK_16410): recombination protein U [K03700]
- polC (STYK_02230): DNA polymerase III subunit alpha, Gram-positive type [K03763; EC 2.7.7.7]
- priA (STYK_15700): primosomal protein N' (replication factor Y) (superfamily II helicase) [K04066; EC 5.6.2.4]
- recR (STYK_05600): recombination protein RecR [K06187]
- recJ (STYK_15290): single-stranded-DNA-specific exonuclease [K07462; EC 3.1.-.-]
- dnaI (STYK_05350): primosomal protein DnaI [K11144]
- rexA (STYK_09960): ATP-dependent helicase/nuclease subunit A [K16898; EC 5.6.2.4, 3.1.-.-]
- rexB (STYK_09970): ATP-dependent helicase/nuclease subunit B [K16899; EC 5.6.2.4, 3.1.-.-]

This pathway is Homologous recombination - Streptococcus toyakuensis.
KEGG pathway stoy03440
Class: Genetic Information Processing > Replication and repair
